A KEGG organism pathway
Organism: Sideroxyarcus emersonii (Prokaryotes > Bacteria > Betaproteobacteria > Sideroxyarcus)
Projected from a reference pathway through KEGG orthologs, so not all of it need apply to this organism.

Reaction sequence 1 (genes listed for only part of it)
(1) GTP => 2,5-Diamino-6-(5-phospho-D-ribosylamino)pyrimidin-4(3H)-one. GTP + 4 H2O <=> Formate + 2,5-Diamino-6-(5-phospho-D-ribosylamino)pyrimidin-4(3H)-one + 2 Orthophosphate (R00425, EC 3.5.4.25). Catalysed by 3,4-dihydroxy 2-butanone 4-phosphate synthase / GTP cyclohydrolase II: MIZ01_0581.
(2) 2,5-Diamino-6-(5-phospho-D-ribosylamino)pyrimidin-4(3H)-one => 5-Amino-6-(5'-phosphoribosylamino)uracil. 2,5-Diamino-6-(5-phospho-D-ribosylamino)pyrimidin-4(3H)-one + H2O <=> 5-Amino-6-(5'-phosphoribosylamino)uracil + Ammonia (R03459, EC 3.5.4.26). Catalysed by diaminohydroxyphosphoribosylaminopyrimidine deaminase / 5-amino-6-(5-phosphoribosylamino)uracil reductase: MIZ01_0576.
(3) 5-Amino-6-(5'-phosphoribosylamino)uracil => 5-Amino-6-(5'-phospho-D-ribitylamino)uracil. 5-Amino-6-(5'-phospho-D-ribitylamino)uracil + NADP+ <=> 5-Amino-6-(5'-phosphoribosylamino)uracil + NADPH + H+ (R03458, EC 1.1.1.193). Catalysed by diaminohydroxyphosphoribosylaminopyrimidine deaminase / 5-amino-6-(5-phosphoribosylamino)uracil reductase: MIZ01_0576.
(4) 5-Amino-6-(5'-phospho-D-ribitylamino)uracil => 5-Amino-6-(1-D-ribitylamino)uracil. Reaction R07280. No gene is listed for this step.
(5) New starting compound: D-Ribulose 5-phosphate => L-3,4-Dihydroxybutan-2-one 4-phosphate. D-Ribulose 5-phosphate <=> L-3,4-Dihydroxybutan-2-one 4-phosphate + Formate (R07281, EC 4.1.99.12). Catalysed by 3,4-dihydroxy 2-butanone 4-phosphate synthase / GTP cyclohydrolase II: MIZ01_0581.
(6) 5-Amino-6-(1-D-ribitylamino)uracil + L-3,4-Dihydroxybutan-2-one 4-phosphate => 6,7-Dimethyl-8-(D-ribityl)lumazine. 5-Amino-6-(1-D-ribitylamino)uracil + L-3,4-Dihydroxybutan-2-one 4-phosphate <=> 6,7-Dimethyl-8-(D-ribityl)lumazine + 2 H2O + Orthophosphate (R04457, EC 2.5.1.78). Catalysed by 6,7-dimethyl-8-ribityllumazine synthase: MIZ01_0582.
(7) 6,7-Dimethyl-8-(D-ribityl)lumazine => Riboflavin. 2 6,7-Dimethyl-8-(D-ribityl)lumazine <=> Riboflavin + 5-Amino-6-(1-D-ribitylamino)uracil (R00066, EC 2.5.1.9). Catalysed by riboflavin synthase: MIZ01_0577.
(8) Riboflavin => FMN. ATP + Riboflavin <=> ADP + FMN (R00549, EC 2.7.1.26). Catalysed by riboflavin kinase / FMN adenylyltransferase: MIZ01_1846.
(9) FMN => FAD. ATP + FMN <=> Diphosphate + FAD (R00161, EC 2.7.7.2). Catalysed by riboflavin kinase / FMN adenylyltransferase: MIZ01_1846.

Further reactions
* Dimethylallyl phosphate + Reduced FMN => Prenylated FMNH2. Dimethylallyl phosphate + Reduced FMN <=> Prenylated FMNH2 + Orthophosphate (R11225, EC 2.5.1.129). Catalysed by flavin prenyltransferase: MIZ01_0327.
* Dimethylallyl diphosphate => Dimethylallyl phosphate. Dimethylallyl diphosphate + H2O <=> Dimethylallyl phosphate + Orthophosphate (R12896, EC 3.6.1.-). Catalysed by ADP-ribose diphosphatase: MIZ01_1024.

Compounds on the reference map, across all species
FAD; GTP; FMN; D-Ribulose 5-phosphate; Dimethylallyl diphosphate; Riboflavin; Ribitol; Reduced riboflavin; 5-Amino-6-(5'-phosphoribosylamino)uracil; 2,5-Diamino-6-(5-phospho-D-ribosylamino)pyrimidin-4(3H)-one; FADH2; Prenol; Lumichrome; Reduced FMN; Dimethylbenzimidazole; 6,7-Dimethyl-8-(D-ribityl)lumazine; 5-Amino-6-(5'-phospho-D-ribitylamino)uracil; 5-Amino-6-(1-D-ribitylamino)uracil; 7-Hydroxy-6-methyl-8-ribityllumazine; L-3,4-Dihydroxybutan-2-one 4-phosphate; 2-Amino-5-formylamino-6-(5-phospho-D-ribosylamino)pyrimidin-4(3H)-one; 2,5-Diamino-6-(5-phospho-D-ribitylamino)pyrimidin-4(3H)-one; Dimethylallyl phosphate; Prenylated FMNH2

Name of this pathway: Riboflavin metabolism - Sideroxyarcus emersonii
KEGG pathway seme00740
Class: Metabolism > Metabolism of cofactors and vitamins

Related pathways
* Pentose phosphate pathway; Pentose and glucuronate interconversions; Purine metabolism; Porphyrin metabolism; Terpenoid backbone biosynthesis
